Organism: Petunia axillaris
Source: MapMan bin assignment (PLAZA 5.0)

Genes assigned to this bin (2):
- Peaxi162Scf00078g01330
- Peaxi162Scf00362g00534

MapMan bin: Solute transport > primary active transport > V-type ATPase complex > peripheral V1 subcomplex > subunit B
Identifier: 24.1.1.2.2
Parent bin: Solute transport > primary active transport > V-type ATPase complex > peripheral V1 subcomplex
